Organism: Zea mays Ki3
Source: MaizeGDB_E2P2_Ki3 E2P2 pathway table (computationally predicted pathway/genome database)

Reactions in order:
1. L-aspartate + ATP => L-aspartyl-4-phosphate + ADP (EC 2.7.2.4)
   enzyme: aspartate kinase, encoded by Zm00029ab066280, Zm00029ab097610, Zm00029ab100240, Zm00029ab147600, Zm00029ab183640, Zm00029ab183650, Zm00029ab187700, Zm00029ab204880, Zm00029ab268510, Zm00029ab323850, Zm00029ab434520, Zm00029ab439440
2. L-aspartyl-4-phosphate + NADPH + H+ <=> L-aspartate 4-semialdehyde + phosphate + NADP+ (EC 1.2.1.11)
   enzyme: aspartate-semialdehyde dehydrogenase, encoded by Zm00029ab221720
3. L-aspartate 4-semialdehyde + NAD(P)H + H+ => L-homoserine + NAD(P)+ (EC 1.1.1.3)
   enzyme: homoserine dehydrogenase, encoded by Zm00029ab100240, Zm00029ab183640, Zm00029ab183650, Zm00029ab323850, Zm00029ab422630

Genes (14): Zm00029ab066280, Zm00029ab097610, Zm00029ab100240, Zm00029ab147600, Zm00029ab183640, Zm00029ab183650, Zm00029ab187700, Zm00029ab204880, Zm00029ab268510, Zm00029ab323850, Zm00029ab434520, Zm00029ab439440, Zm00029ab221720, Zm00029ab422630

Pathway name: L-homoserine biosynthesis

Identifier: HOMOSERSYN-PWY
Pathway class: Other Amino Acid Biosynthesis
Linked pathways: L-homoserine -> L-methionine biosynthesis I -> L-threonine biosynthesis; L-homoserine -> L-threonine biosynthesis -> L-methionine biosynthesis I; L-aspartate -> L-aspartate biosynthesis
Evidence in the reference record: experimental

Summary (from the reference record of this pathway):
General Background: The amino-acid L-aspartate is central to the synthesis of several other amino-acids (see superpathway of lysine, threonine and methionine biosynthesis II), amongst those are L-threonine and L-methionine. Both of these compounds are synthesized from L-homoserine via O-phospho-L-homoserine. The pathway presented here shows the conversion of L-aspartate into O-phospho-L-homoserine. Although this pathway is composed of three catalytic steps, in bacteria and plant, the first (EC 2.7.2.4) and third (EC 1.1.1.3) of these steps are catalyzed by a multifunctional enzyme [PMID 16216875].
